Thiamine metabolism in unclassified Clostridiales Family XIII. Incertae Sedis (metagenomic species pangenome msp_1053)
Subsystem of Gut microbiome atlas model msp_1053, a genome-scale metabolic model of unclassified Clostridiales Family XIII. Incertae Sedis (metagenomic species pangenome msp_1053). It holds 9 reactions.
The model file names no subsystems; reactions are grouped by the subsystem or pathway that their identifiers have in BiGG, VMH, KEGG or MetaCyc, so a group may be only a fragment of its pathway.

1. ATP:4-amino-5-hydroxymethyl-2-methylpyrimidine 5-phosphotransferase (rxn02484), EC 2.7.1.49
   ATP + Toxopyrimidine -> ADP + 4-Amino-5-phosphomethyl-2-methylpyrimidine  (cytosol)

2. ATP:4-amino-2-methyl-5-phosphomethylpyrimidine phosphotransferase (rxn03108), EC 2.7.4.7
   ATP + 4-Amino-5-phosphomethyl-2-methylpyrimidine <-> ADP + 4-Amino-2-methyl-5-diphosphomethylpyrimidine  (cytosol)

3. 2-Methyl-4-amino-5-hydroxymethylpyrimidine-diphosphate:4-methyl-5- (rxn02305), EC 2.5.1.3
   H+ + 4-Methyl-5--2-phosphoethyl-thiazole + 4-Amino-2-methyl-5-diphosphomethylpyrimidine <-> PPi + Thiamine phosphate  (cytosol)

4. thiamin phosphatase, extracellular (rxn01539), EC 3.1.3.-, 3.1.3.2
   H2O + Thiamine phosphate -> Phosphate + H+ + Thiamin  (cytosol)

5. ATP:thiamin pyrophosphotransferase (rxn00440), EC 2.7.6.2
   ATP + Thiamin -> AMP + TPP  (cytosol)

6. Thiamin diphosphate phosphohydrolase (rxn00436), EC 3.6.1.15
   H2O + TPP -> Phosphate + H+ + Thiamine phosphate  (cytosol)

7. ATP:thiamin pyrophosphotransferase (rxn00437), EC 2.7.4.15, 2.7.6.2
   ATP + TPP <-> ADP + Thiamin triphosphate  (cytosol)

8. 1-Deoxy-D-xylulose-5-phosphate pyruvate-lyase (carboxylating) (rxn03909), EC 2.2.1.7
   Pyruvate + H+ + Glyceraldehyde3-phosphate -> CO2 + 1-deoxy-D-xylulose5-phosphate  (cytosol)

9. L-cysteine:[ThiI] sulfurtransferase (rxn07292), EC 2.8.1.7
   L-Cysteine + C15811 <-> L-Alanine + C15812  (cytosol)